Organism: Nocardia cyriacigeorgica GUH-2. Proteins placed by automatic annotation (unreviewed entries).

Member: D-glycero-beta-D-manno-heptose-7-phosphate kinase (EC 2.7.1.167); D-glycero-beta-D-manno-heptose 1-phosphate adenylyltransferase (EC 2.7.7.70). Genes: hldE (NOCYR_3101, H6RCC7)
  D-glycero-beta-D-manno-heptose 7-phosphate + ATP = D-glycero-beta-D-manno-heptose 1,7-bisphosphate + ADP + H(+) [RHEA:27473]
  D-glycero-beta-D-manno-heptose 1-phosphate + ATP + H(+) = ADP-D-glycero-beta-D-manno-heptose + diphosphate [RHEA:27465]

Pathway: LPS core biosynthesis (bacterial outer membrane biogenesis) in Nocardia cyriacigeorgica GUH-2.
